Organism: Mus musculus (translated from human by orthology)

Regulation collected from pathway and interaction resources:
Signalling regulators without a cited paper, each acts on [this gene product]: Atm [SPIKE]
Binding partners, no direction known: Amotl2 [HPRD, SPIKE; PMID 16189514, 16713569]; Atf4 [HuRI, InnateDB, IntAct; PMID 25416956, 32296183]; Atn1 [HPRD, SPIKE; PMID 16713569]; Birc2 [HuRI, InnateDB, IntAct; PMID 25416956, 32296183]; Ccdc85b [HPRD, SPIKE; PMID 16189514]; Cep57 [HuRI, IntAct; PMID 21516116, 25416956, 31515488]; Cep70 [HuRI, IntAct; PMID 25416956, 32296183]; Coil [HPRD, SPIKE; PMID 16713569]; Cpsf7 [HPRD, SPIKE; PMID 16189514, 16713569]; Etl4 [HPRD, SPIKE; PMID 16189514, 16713569]; Fbf1 [HPRD, InnateDB, SPIKE; PMID 16189514]; Gria1 [CA1, Cui2007, Wang; PMID 9069286]; Grik1 [CA1, Cui2007, Wang; PMID 11891216, 12597860]; Grm7 [CA1, Cui2007, Wang; PMID 11891216]; Ninl [HPRD, SPIKE; PMID 16189514]; Trim29 [HPRD, InnateDB, SPIKE; PMID 16189514, 16713569]; Ushbp1 [HPRD, SPIKE; PMID 16189514, 16713569]

Target: Gcc1
Identifier: Q9D4H2
Protein name: GRIP and coiled-coil domain-containing protein 1